L-tryptophan biosynthesis in Erysiphe pulchra

Class: Amino-acid biosynthesis. Proteins placed by automatic annotation (unreviewed entries).

Sub-pathway: L-tryptophan from chorismate
Step 4 of 5: indole-3-glycerol-phosphate synthase (EC 4.1.1.48); phosphoribosylanthranilate isomerase (EC 5.3.1.24); anthranilate synthase (EC 4.1.3.27). Genes: EPUL_002155 (A0A2S4PZ20)
  1-(2-carboxyphenylamino)-1-deoxy-D-ribulose 5-phosphate + H(+) = (1S,2R)-1-C-(indol-3-yl)glycerol 3-phosphate + CO2 + H2O [RHEA:23476]
  N-(5-phospho-beta-D-ribosyl)anthranilate = 1-(2-carboxyphenylamino)-1-deoxy-D-ribulose 5-phosphate [RHEA:21540]
  chorismate + L-glutamine = anthranilate + pyruvate + L-glutamate + H(+) [RHEA:21732]
Step 5 of 5: tryptophan synthase (EC 4.2.1.20). Genes: EPUL_000074 (A0A2S4Q1U3)
  (1S,2R)-1-C-(indol-3-yl)glycerol 3-phosphate + L-serine = D-glyceraldehyde 3-phosphate + L-tryptophan + H2O [RHEA:10532]
